LPS lipid A biosynthesis in Streptacidiphilus jiangxiensis

Class: Bacterial outer membrane biogenesis. Proteins placed by automatic annotation (unreviewed entries).

Member: glucosamine-1-phosphate N-acetyltransferase (EC 2.3.1.157); UDP-N-acetylglucosamine diphosphorylase (EC 2.7.7.23). Genes: glmU (SAMN05414137_101216, A0A1H7FEB8)
  alpha-D-glucosamine 1-phosphate + acetyl-CoA = N-acetyl-alpha-D-glucosamine 1-phosphate + CoA + H(+) [RHEA:13725]
  N-acetyl-alpha-D-glucosamine 1-phosphate + UTP + H(+) = UDP-N-acetyl-alpha-D-glucosamine + diphosphate [RHEA:13509]
